External stimuli response > salinity > gibberellin-abscisic acid signalling pathways crosstalk
Oryza brachyantha, MapMan bin assignment (PLAZA 5.0)

Identifier: 26.6.2
Parent bin: External stimuli response > salinity
Child terms with annotated genes: External stimuli response > salinity > gibberellin-abscisic acid signalling pathways crosstalk > transcription factor (DELLA) (2)

External stimuli response > salinity > gibberellin-abscisic acid signalling pathways crosstalk > transcription factor (DELLA) (2):
- LOC102706234 (DELLA protein SLR1-like)
- LOC102707756 (DELLA protein SLR1)
